Organism: Bos taurus

## Reactions catalysed
Coenzyme A + Acetic acid <= Water + Acetyl-CoA

Enzyme or complex: Acyl-coenzyme A thioesterase 12 (Acyl-CoA thioesterase 12, ACOT12, UniProt E1BNW7)